glutathione degradation

Organism: Zea mays Ki11
Source: MaizeGDB_E2P2_Ki11 E2P2 pathway table (computationally predicted pathway/genome database)

Identifier: PWYQT-4432
Pathway class: Cofactor, Carrier, and Vitamin Degradation
Linked pathways: glutathione -> glutathione biosynthesis
Evidence in the reference record: computational, experimental
References: PMID 12620619, 11169096, 11672438

Summary (from the reference record of this pathway):
General background: The tripeptide thiol glutathione (GSH; L-γ-glutamyl-L-cysteinylglycine) is ubiquitous in the vast majority of organisms. It is considered the most abundant low-molecular weight plant thiol reaching concentrations up to 2-3 mM in the cytoplasm [PMID 11489184]. In plants glutathione is linked to many processes, particularly to such involved in protection against a variety of environmental stresses [PMID 15308753]. While the glutathione biosynthesis is well investigated the degradation of glutathione and its physiological role in plants remains less well understood. However, the homeostasis of glutathione appears to be crucial for many pathways including those involved in cellular defense and sulfur metabolism [PMID 11997376]. In contrary to the biosynthesis of glutathione that takes place in the cytoplasma [PMID 15610346] the degradation of glutathione has been shown to occur in the apoplastic space [PMID 17316175] and/or the vacuole [PMID 17316176] indicating a rescue mechanism of valuable compounds. Therefore the degradation of glutathione has been proposed as a mean to provide for the γ-glutamyl cycle, hence forming γ-glutamyl amino acids that can be recycled and transferred back into the cell. The ability of γ-glutamyltransferases (GGT's) to transfer the γ-glutamyl group of glutathione to a diversity of acceptors [PMID 2868390] provides the metabolic tool to both degrade glutathione and form a variety of γ-glutamyl amino acid and cysteinylglycine. It has been proposed that GGT's may contribute to xenobiotics metabolism by processing the sequestration and further metabolism of glutathione conjugates [PMID 17316176] similar to the detoxifying role of GHS S-transferases forming less reactive or storage conjugates [PMID 16665956] [PMID 15012285]. About the pathway: The degradation of glutathione in this pathway is carried out by two enzymes, the γ-glutamyltransferase (syn. γ-glutamyl transpeptidase) and an extracellular dipeptidase that has not yet been characterized in Arabidopsis. As a result the amino acids L-glutamate, L-cystein and glycine are released from glutathione. The first and key-enzymatic step is the cleavage of the γ-peptide bond between glutamate and cysteine within the glutathione molecule. The only enzyme known to catalyze this step, i.e. γ-glutamyltransferase has been identified in Arabidopsis thaliana as a small gene family of four members (GGT1 - 4). While GGT1 - 3 have been shown to exhibit γ-glutamyltransferase activity the fourth member (GGT4, At1g69820) is considered a pseudogene [PMID 17316175]. The three GGT's identified in Arabidopsis are specifically expressed in different tissues indicating a non-redundant role of glutathione degradation within the plants. The apoplastic GGT1 is mostly active in vascular tissues such as phloem and does not overlap with the second apoplastic GGT2 that is limited to developing siliques [PMID 17316175]. The remaining GGT3 has been shown to be active in the central vacuole, thus covering a different part of the cell for glutathione degradation [PMID 17316176]. For all three GGT's (beside the degradation of glutathione) various involvements in cell processes have been proposed such as mitigating oxidative stress by metabolizing oxidized glutathione (GSSG) (GGT1), γ-glutamyl cycle and the formation of γ-glutamyl amino acids (GGT2) and contribution to xenobiotics metabolism (GGT3) but overall the physiological function of the GGT enzymes in plants remains largely unknown.

Reaction steps:
1. glutathione + H2O => L-cysteinylglycine + L-glutamate (EC 2.3.2.2; RXNQT-4143)
   enzyme: gamma-glutamyltransferase, encoded by Zm00030ab080550, Zm00030ab118160, Zm00030ab338230

Genes (3): Zm00030ab080550, Zm00030ab118160, Zm00030ab338230
